MapMan bin: Cell division > plastid division > contractile complex > dynamin-like protein (ARC5)
Species: Glycine max
Database: MapMan bin assignment (MapMan store resource 533)
Identifier: 13.5.1.3
Parent bin: Cell division > plastid division > contractile complex

Genes assigned to this bin (2):
- LOC100788365 (dynamin-like protein ARC5)
- LOC100807368 (dynamin-like protein ARC5)
